One carbon pool by folate - Fulvitalea axinellae
KEGG pathway fax00670
Organism: Fulvitalea axinellae (Prokaryotes > Bacteria > Bacteroidota > Fulvitalea)
Derived from the reference map by orthology, which does not show that the pathway is active here.
Class: Metabolism > Metabolism of cofactors and vitamins

C1-unit interconversion, prokaryotes (module M00140, complete in this genome):
Step 1: Tetrahydrofolate <=> 5,10-Methylenetetrahydrofolate. 5,10-Methylenetetrahydrofolate + Glycine + H2O <=> Tetrahydrofolate + L-Serine (R00945, EC 2.1.2.1). Catalysed by glycine hydroxymethyltransferase: glyA (FUAX_37030).
Step 2: 5,10-Methylenetetrahydrofolate <=> 5,10-Methenyltetrahydrofolate. 5,10-Methylenetetrahydrofolate + NADP+ <=> 5,10-Methenyltetrahydrofolate + NADPH (R01220, EC 1.5.1.5). Catalysed by methylenetetrahydrofolate dehydrogenase (NADP+) / methenyltetrahydrofolate cyclohydrolase: folD (FUAX_16870).
Step 3: 5,10-Methenyltetrahydrofolate <=> 10-Formyltetrahydrofolate. 5,10-Methenyltetrahydrofolate + H2O <=> 10-Formyltetrahydrofolate + H+ (R01655, EC 3.5.4.9). Catalysed by methylenetetrahydrofolate dehydrogenase (NADP+) / methenyltetrahydrofolate cyclohydrolase: folD.
Step 4: 10-Formyltetrahydrofolate <=> Tetrahydrofolate. Tetrahydrofolate + Formate + ATP <=> ADP + Orthophosphate + 10-Formyltetrahydrofolate (R00943, EC 6.3.4.3). Catalysed by formate--tetrahydrofolate ligase: fhs (FUAX_25550).

Methionine degradation (module M00035, partly present):
Step 1: L-Methionine => S-Adenosyl-L-methionine. Orthophosphate + Diphosphate + S-Adenosyl-L-methionine <=> ATP + L-Methionine + H2O (R00177, EC 2.5.1.6). Catalysed by S-adenosylmethionine synthetase: metK (FUAX_05490).
Step 2: S-Adenosyl-L-methionine => S-Adenosyl-L-homocysteine. S-Adenosyl-L-methionine + DNA cytosine <=> S-Adenosyl-L-homocysteine + 5-Methylcytosine in DNA (R04858, EC 2.1.1.37). Catalysed by DNA (cytosine-5)-methyltransferase 1: FUAX_01270, FUAX_05430, hpaIIM (FUAX_35660).
Step 3: S-Adenosyl-L-homocysteine => L-Homocysteine. S-Adenosyl-L-homocysteine + H2O <=> Adenosine + L-Homocysteine (R00192, EC 3.13.2.1). Catalysed by adenosylhomocysteinase: ahcY (FUAX_04150).
Step 4: L-Serine + L-Homocysteine => L-Cystathionine. Reaction R01290. No gene is listed for this step.

Further reactions:
5-Methyltetrahydrofolate <=> Tetrahydrofolate. 5-Methyltetrahydrofolate + L-Homocysteine <=> Tetrahydrofolate + L-Methionine (R00946, EC 2.1.1.13). Catalysed by 5-methyltetrahydrofolate--homocysteine methyltransferase: metH (FUAX_26080).
Tetrahydrofolate <=> 5,10-Methylenetetrahydrofolate. [Protein]-S8-aminomethyldihydrolipoyllysine + Tetrahydrofolate <=> Dihydrolipoylprotein + 5,10-Methylenetetrahydrofolate + Ammonia (R04125, EC 2.1.2.10). Catalysed by glycine cleavage system T protein (aminomethyltransferase): gcvT (FUAX_13270).
5,10-Methylenetetrahydrofolate <=> Dihydrofolate. dUMP + 5,10-Methylenetetrahydrofolate <=> Dihydrofolate + dTMP (R02101, EC 2.1.1.45). Catalysed by thymidylate synthase: thyA (FUAX_30680).
Dihydrofolate <=> Tetrahydrofolate. Tetrahydrofolate + NAD+ <=> Dihydrofolate + NADH + H+ (R00936, EC 1.5.1.3). Catalysed by dihydrofolate reductase: dfrA_2 (FUAX_36760).
Dihydrofolate <=> Tetrahydrofolate. Tetrahydrofolate + NADP+ <=> Dihydrofolate + NADPH + H+ (R00939, EC 1.5.1.3). Catalysed by dihydrofolate reductase: dfrA_2.
5,10-Methylenetetrahydrofolate => 5-Methyltetrahydrofolate. 5-Methyltetrahydrofolate + NAD+ <=> 5,10-Methylenetetrahydrofolate + NADH + H+ (R07168, EC 1.5.1.54). Catalysed by methylenetetrahydrofolate reductase (NADH): metF (FUAX_37440).
5,10-Methenyltetrahydrofolate => Folinic acid. Folinic acid <=> 5,10-Methenyltetrahydrofolate + H2O (R02300, EC 2.1.2.10). Catalysed by glycine cleavage system T protein (aminomethyltransferase): gcvT.
Folinic acid => 5,10-Methenyltetrahydrofolate. ATP + Folinic acid + H+ <=> ADP + Orthophosphate + 5,10-Methenyltetrahydrofolate (R02301, EC 6.3.3.2). Catalysed by 5-formyltetrahydrofolate cyclo-ligase: ygfA (FUAX_11460).
5,10-Methenyltetrahydrofolate => Tetrahydrofolate. 5'-Phosphoribosylglycinamide + 5,10-Methenyltetrahydrofolate + H2O <=> 5'-Phosphoribosyl-N-formylglycinamide + Tetrahydrofolate (R04326, EC 2.1.2.2). Catalysed by phosphoribosylglycinamide formyltransferase 1: purN (FUAX_20030).
10-Formyltetrahydrofolate => Tetrahydrofolate. 10-Formyltetrahydrofolate + H2O <=> Formate + Tetrahydrofolate (R00944, EC 3.5.1.10). Catalysed by formyltetrahydrofolate deformylase: purU (FUAX_30800).
10-Formyltetrahydrofolate <=> Tetrahydrofolate. 10-Formyltetrahydrofolate + 5'-Phosphoribosylglycinamide <=> Tetrahydrofolate + 5'-Phosphoribosyl-N-formylglycinamide (R04325, EC 2.1.2.2). Catalysed by phosphoribosylglycinamide formyltransferase 1: purN.
10-Formyltetrahydrofolate <=> Tetrahydrofolate. 10-Formyltetrahydrofolate + 1-(5'-Phosphoribosyl)-5-amino-4-imidazolecarboxamide <=> Tetrahydrofolate + 1-(5'-Phosphoribosyl)-5-formamido-4-imidazolecarboxamide (R04560, EC 2.1.2.3). Catalysed by phosphoribosylaminoimidazolecarboxamide formyltransferase / IMP cyclohydrolase: purH (FUAX_20040).
Folate => Tetrahydrofolate. Tetrahydrofolate + 2 NAD+ <=> Folate + 2 NADH + 2 H+ (R00937, EC 1.5.1.3). Catalysed by dihydrofolate reductase: dfrA_2.
Folate => Tetrahydrofolate. Tetrahydrofolate + 2 NADP+ <=> Folate + 2 NADPH + 2 H+ (R00940, EC 1.5.1.3). Catalysed by dihydrofolate reductase: dfrA_2.
Folate <=> Dihydrofolate. Dihydrofolate + NAD+ <=> Folate + NADH + H+ (R02235, EC 1.5.1.3). Catalysed by dihydrofolate reductase: dfrA_2.
Folate <=> Dihydrofolate. Dihydrofolate + NADP+ <=> Folate + NADPH + H+ (R02236, EC 1.5.1.3). Catalysed by dihydrofolate reductase: dfrA_2.

Other genes on the map:
gcvP (FUAX_34910): glycine dehydrogenase (decarboxylating) [K00281; EC 1.4.4.2]
lpdA2 (FUAX_31170): dihydrolipoyl dehydrogenase [K00382; EC 1.8.1.4]
lpdA1 (FUAX_36210): dihydrolipoyl dehydrogenase [K00382; EC 1.8.1.4]
gcvH (FUAX_37360): glycine cleavage system H protein [K02437]

Modules complete in this genome:
Tetrahydrofolate biosynthesis, GTP => THF (M00126)
C1-unit interconversion, prokaryotes (M00140)
Glycine cleavage system (M00621)
